Reactive oxygen species (ROS) homeostasis

Organism: Sesamum indicum
Source: Plant Reactome R-SIN-9607141

Inferred computationally, by protein orthology, from the curated rice pathway; names of forms and residue numbers follow that pathway's proteins.

Part of: Detoxification; Root angle formation: elongation and curvature response
Sub-pathways:
- Generation of superoxide radicals
- Removal of superoxide radicals

Members (sub-pathways included) (10): LOC105160801, SIN_1007549, SIN_1010129, SIN_1010491, SIN_1014654, SIN_1015489, SIN_1016266, SIN_1024510, SIN_1024646, SOD
Oryza sativa Japonica Group genes: RBOHE, RBOHF